Organism: Altererythrobacter epoxidivorans. Proteins placed by automatic annotation (unreviewed entries).

Sub-pathway: 5-aminolevulinate from glycine
Step 1 of 1: 5-aminolevulinate synthase (EC 2.3.1.37). Genes: AMC99_00899 (A0A0M3TA02)
  succinyl-CoA + glycine + H(+) = 5-aminolevulinate + CO2 + CoA [RHEA:12921]

Sub-pathway: coproporphyrinogen-III from 5-aminolevulinate
Step 1 of 4: porphobilinogen synthase (EC 4.2.1.24). Genes: AMC99_02570 (A0A0M4MJ25)
  2 5-aminolevulinate = porphobilinogen + 2 H2O + H(+) [RHEA:24064]
Step 2 of 4: hydroxymethylbilane synthase (EC 2.5.1.61). Genes: hemC (AMC99_00816, A0A0M5L6Q6)
  4 porphobilinogen + H2O = hydroxymethylbilane + 4 NH4(+) [RHEA:13185]
Step 4 of 4: uroporphyrinogen decarboxylase (EC 4.1.1.37). Genes: hemE (AMC99_02542, A0A0M4M6F9)
  uroporphyrinogen III + 4 H(+) = coproporphyrinogen III + 4 CO2 [RHEA:19865]

Sub-pathway: protoporphyrinogen-IX from coproporphyrinogen-III (AdoMet route)
Step 1 of 1: coproporphyrinogen dehydrogenase (EC 1.3.98.3). Genes: AMC99_00350 (A0A0M4MTX2)
  coproporphyrinogen III + 2 S-adenosyl-L-methionine = protoporphyrinogen IX + 2 5'-deoxyadenosine + 2 L-methionine + 2 CO2 [RHEA:15425]

Sub-pathway: protoporphyrin-IX from protoporphyrinogen-IX
Step 1 of 1. Genes: AMC99_02543 (A0A0M3TB39)
  protoporphyrinogen IX + 3 A = protoporphyrin IX + 3 AH2 [RHEA:62000]

Pathway: protoporphyrin-IX biosynthesis (porphyrin-containing compound metabolism) in Altererythrobacter epoxidivorans.
